One subsystem of EMBL GEMs Planomicrobium flavidum S5 TSA 19, a genome-scale metabolic model of Planomicrobium flavidum S5 TSA 19: 3 reactions and 5 genes.
The model file names no subsystems; reactions are grouped by the subsystem or pathway that their identifiers have in BiGG, VMH, KEGG or MetaCyc, so a group may be only a fragment of its pathway.

1. Glyoxylate oxidase
   Glyoxylate + H2O + Nicotinamide adenine dinucleotide -> 2 H+ + Nicotinamide adenine dinucleotide - reduced + Oxalate  (cytosol)
   Genes: WP_088006180.1 or WP_088007091.1 or WP_088008701.1

2. Glycine oxidase, EC 1.4.3.19, 1.4.3.3
   Glycine + H2O + O2 -> Glyoxylate + Hydrogen peroxide + Ammonium  (cytosol)
   Genes: WP_088006150.1

3. Serine-glyoxilate aminotransferase, EC 2.6.1.45
   Glyoxylate + L-Serine <-> Glycine + Hydroxypyruvate  (cytosol)
   Genes: WP_088009002.1

Genes: WP_088006180.1, WP_088007091.1, WP_088008701.1, WP_088006150.1, WP_088009002.1

Subsystem: Glyoxylate and dicarboxylate metabolism